# ABC transporters - Algihabitans albus
KEGG pathway aalu02010
Organism: Algihabitans albus (Prokaryotes > Bacteria > Alphaproteobacteria > Algihabitans)
Genes are placed on KEGG's reference pathway by orthology. The organism may not use every step.
Only part of this genome's gene assignments is listed here.
Class: Environmental Information Processing > Membrane transport

The ATP-binding cassette (ABC) transporters form one of the largest known protein families, and are widespread in bacteria, archaea, and eukaryotes. They couple ATP hydrolysis to active transport of a wide variety of substrates such as ions, sugars, lipids, sterols, peptides, proteins, and drugs. The structure of a prokaryotic ABC transporter usually consists of three components; typically two integral membrane proteins each having six transmembrane segments, two peripheral proteins that bind and hydrolyze ATP, and a periplasmic (or lipoprotein) substrate-binding protein. Many of the genes for the three components form operons as in fact observed in many bacterial and archaeal genomes. On the other hand, in a typical eukaryotic ABC transporter, the membrane spanning protein and the ATP-binding protein are fused, forming a multi-domain protein with the membrane-spanning domain (MSD) and the nucleotide-binding domain (NBD).

[Interactions and regulation (reference wiring, genes placed by orthology)]
- Orthophosphate is linked to the complex of pstB + pstC (relation type not given).
- Tungstate is linked to ABWI00_01030 [tupC] (relation type not given).
- Orthophosphoric monoester is linked to the complex of phnC/ABWI00_17670 [phnC] + phnE (relation type not given).
- Lipopolysaccharide is linked to ABWI00_09700 [wzt] (relation type not given).
- Alkanesulfonate is linked to the complex of ABWI00_10300 [ssuB] + ABWI00_10290 [ssuA] (relation type not given).
- 4-Amino-5-hydroxymethyl-2-methylpyrimidine/N-Formyl-4-amino-5-aminomethyl-2-methylpyrimidine is linked to ABWI00_04620 [thiX] (relation type not given).
- L-Glutamate/L-Aspartate is linked to ABWI00_08000 [gltL] (relation type not given).
- Octopine/Nopaline is linked to ABWI00_15675 [occP] (relation type not given).
- Spermidine/Putrescine is linked to the complex of ABWI00_03480 [potA]/ABWI00_11840 [potA]/ABWI00_22040 [potA] + ABWI00_03485 [potD]/ABWI00_22055 [potD] (relation type not given).
- Fe3+ is linked to ABWI00_06200 [afuC]/ABWI00_08975 [afuC] (relation type not given).
- Molybdate is linked to the complex of modC + modB + ABWI00_01020 [modA] (relation type not given).
- L-Amino acid is linked to the complex of ABWI00_04790 [aapP] + ABWI00_02605 [aapJ]/ABWI00_04775 [aapJ] (relation type not given).
- Lipopolysaccharide is linked to the complex of lptB + lptF (relation type not given).
- Heme is linked to the complex of ccmA + ccmB (relation type not given).
- Betaine/Choline/L-Proline is linked to the complex of choV/ABWI00_12460 [proV]/ABWI00_19805 [proV] + choW/ABWI00_12465 [proW] (relation type not given).
- L-Valine/L-Leucine/L-Isoleucine is linked to the complex of ABWI00_00595 [livF]/ABWI00_04055 [livF] + ABWI00_04065 [livM]/ABWI00_13000 [livM]/ABWI00_19370 [livM] + ABWI00_00615 [livK] group (ABWI00_00615 [livK], ABWI00_01440 [livK], ABWI00_03400 [livK], ABWI00_14420 [livK]) (relation type not given).
- Glycine/L-Alanine/L-Glutamine is linked to ABWI00_09235 [natA] (relation type not given).
- Urea is linked to the complex of ABWI00_10725 [urtE] + ABWI00_10730 [urtD] + ABWI00_13810 [urtB] + ABWI00_13815 [urtA] (relation type not given).
- Phospholipid is linked to the complex of ABWI00_17770 [mlaF] + ABWI00_21425 [mlaC] (relation type not given).
- Zinc cation is linked to znuC (relation type not given).
- Zinc cation/Manganese/Fe2+ is linked to ABWI00_09770 [troB] (relation type not given).
- Biotin is linked to ABWI00_07340 [bioY] (relation type not given).
- Biotin is linked to ABWI00_07340 [bioY] (relation type not given).
- sn-Glycerol 3-phosphate is linked to the complex of ABWI00_14855 [ugpC] + ugpE + ugpB (relation type not given).
- Glycerol is linked to ABWI00_20040 [glpS] (relation type not given).

[Genes]
- ABWI00_00595: ABC transporter ATP-binding protein [K01996]
- ABWI00_04055: ABC transporter ATP-binding protein [K01996]
- ABWI00_04065: branched-chain amino acid ABC transporter permease [K01998]
- ABWI00_13000: branched-chain amino acid ABC transporter permease [K01998]
- ABWI00_19370: branched-chain amino acid ABC transporter permease [K01998]
- ABWI00_00615: ABC transporter substrate-binding protein [K01999]
- ABWI00_01440: ABC transporter substrate-binding protein [K01999]
- ABWI00_03400: ABC transporter substrate-binding protein [K01999]
- ABWI00_14420: ABC transporter substrate-binding protein [K01999]
- choV (ABWI00_08995): (GenBank) choline ABC transporter ATP-binding protein [K02000; EC 7.6.2.9]
- ABWI00_12460: betaine/proline/choline family ABC transporter ATP-binding protein [K02000; EC 7.6.2.9]
- ABWI00_19805: betaine/proline/choline family ABC transporter ATP-binding protein [K02000; EC 7.6.2.9]
- choW (ABWI00_09000): choline ABC transporter permease subunit [K02001]
- ABWI00_12465: ABC transporter permease subunit [K02001]
- ABWI00_06200: ABC transporter ATP-binding protein [K02010; EC 7.2.2.7]
- ABWI00_08975: ABC transporter ATP-binding protein [K02010; EC 7.2.2.7]
- modC (ABWI00_04740): (GenBank) molybdenum ABC transporter ATP-binding protein [K02017; EC 7.3.2.5]
- modB (ABWI00_04745): molybdate ABC transporter permease subunit [K02018]
- ABWI00_01020: molybdate ABC transporter substrate-binding protein [K02020]
- pstB (ABWI00_17055): (GenBank) phosphate ABC transporter ATP-binding protein PstB [K02036; EC 7.3.2.1]
- pstC (ABWI00_17040): phosphate transport system permease protein [K02037]
- phnC (ABWI00_07510): (GenBank) phosphonate ABC transporter ATP-binding protein [K02041; EC 7.3.2.2]
- ABWI00_17670: ATP-binding cassette domain-containing protein [K02041; EC 7.3.2.2]
- phnC (ABWI00_18220): (GenBank) phosphonate ABC transporter ATP-binding protein [K02041; EC 7.3.2.2]
- phnE (ABWI00_07500): phosphonate transport system permease protein [K02042]
- phnE (ABWI00_17665): phosphonate transport system permease protein [K02042]
- phnE (ABWI00_18225): phosphonate transport system permease protein [K02042]
- ABWI00_17770: ATP-binding cassette domain-containing protein [K02065]
- ccmA (ABWI00_18285): (GenBank) heme ABC exporter ATP-binding protein CcmA [K02193; EC 7.6.2.5]
- ccmB (ABWI00_18290): heme exporter protein B [K02194]
- ccmD (ABWI00_18300): heme exporter protein D [K02196]
- ABWI00_07340: biotin transporter BioY [K03523]
- ugpB (ABWI00_14870): sn-glycerol 3-phosphate transport system substrate-binding protein [K05813]
- ugpE (ABWI00_14860): sn-glycerol 3-phosphate transport system permease protein [K05815]
- ABWI00_14855: sn-glycerol-3-phosphate import ATP-binding protein UgpC [K05816; EC 7.6.2.10]
- ABWI00_01030: ATP-binding cassette domain-containing protein [K06857; EC 7.3.2.6]
- lptB (ABWI00_19525): (GenBank) LPS export ABC transporter ATP-binding protein [K06861; EC 7.5.2.5]
- lptF (ABWI00_08120): lipopolysaccharide export system permease protein [K07091]
- lptF (ABWI00_12685): lipopolysaccharide export system permease protein [K07091]
- ABWI00_21425: ABC transporter substrate-binding protein [K07323]
- ABWI00_09700: ABC transporter ATP-binding protein [K09691; EC 7.5.2.14]
- ftsE (ABWI00_19265): cell division transport system ATP-binding protein [K09812]
- znuC (ABWI00_18465): (GenBank) zinc ABC transporter ATP-binding protein ZnuC [K09817; EC 7.2.2.20]
- ABWI00_02605: transporter substrate-binding domain-containing protein [K09969]
- ABWI00_04775: amino acid ABC transporter substrate-binding protein [K09969]
- ABWI00_04790: amino acid ABC transporter ATP-binding protein [K09972; EC 7.4.2.1]
- ABWI00_08000: amino acid ABC transporter ATP-binding protein [K10004; EC 7.4.2.1]
- ABWI00_15675: ATP-binding cassette domain-containing protein [K10021; EC 7.4.2.1]
- ABWI00_02650: type I secretion system permease/ATPase [K11004]
- ABWI00_03485: PotD/PotF family extracellular solute-binding protein [K11069]
- ABWI00_22055: extracellular solute-binding protein [K11069]
- ABWI00_03480: ABC transporter ATP-binding protein [K11072; EC 7.6.2.11]
- ABWI00_11840: ABC transporter ATP-binding protein [K11072; EC 7.6.2.11]
- ABWI00_22040: ABC transporter ATP-binding protein [K11072; EC 7.6.2.11]
- ABWI00_14595: ABC transporter ATP-binding protein [K11085; EC 7.5.2.6]
- ABWI00_09770: metal ABC transporter ATP-binding protein [K11710; EC 7.2.2.5]
- ABWI00_09235: neutral amino acid transport system ATP-binding protein [K11957]
- ABWI00_13815: ABC transporter substrate-binding protein [K11959]
- ABWI00_13810: branched-chain amino acid ABC transporter permease [K11960]
- ABWI00_10730: ATP-binding cassette domain-containing protein [K11962]
- ABWI00_10725: ABC transporter ATP-binding protein [K11963]
- ABWI00_14790: ABC transporter ATP-binding protein [K13896]
- ABWI00_10290: aliphatic sulfonate ABC transporter substrate-binding protein [K15553]
- ABWI00_10300: ABC transporter ATP-binding protein [K15555; EC 7.6.2.14]
- ABWI00_04620: ABC transporter permease [K15599]
- ABWI00_20040: ABC transporter ATP-binding protein [K17324]
